Organism: Faecalibacterium prausnitzii A2165, genome GCF_002734145.1 (Clostridia); 10 of 18 orthologous groups of one pathway present.

- Pgi, Glucose-6-phosphate isomerase (COG0166; EC 5.3.1.9): CG447_RS04980 (WP_005932941.1, 443 aa)
  alpha-D-glucose 6-phosphate = beta-D-fructose 6-phosphate
- PfkA, 6-phosphofructokinase, ATP- or PPi-dependent (COG0205; EC 2.7.1.11;EC 2.7.1.90): CG447_RS00655 (WP_005934477.1, 408 aa), CG447_RS00660 (WP_005934476.1, 407 aa), CG447_RS01125 (WP_097771144.1, 324 aa), CG447_RS05930 (WP_005936506.1, 358 aa)
  beta-D-fructose 6-phosphate + ATP = beta-D-fructose 1,6-bisphosphate + ADP + H(+); beta-D-fructose 6-phosphate + diphosphate = beta-D-fructose 1,6-bisphosphate + phosphate + H(+)
- RbsK, 6-phosphofructokinase, ribokinase family (COG0524; EC 2.7.1.11): CG447_RS03975 (WP_005933392.1, 310 aa), CG447_RS09235 (WP_005934841.1, 310 aa), CG447_RS11020 (WP_005935194.1, 272 aa), CG447_RS12645 (WP_005931436.1, 341 aa), CG447_RS14685 (WP_035395021.1, 362 aa)
  beta-D-fructose 6-phosphate + ATP = beta-D-fructose 1,6-bisphosphate + ADP + H(+)
- Fba, Fructose bisphosphate aldolase, class II (COG0191; EC 4.1.2.13): CG447_RS11040 (WP_005935203.1, 287 aa)
  beta-D-fructose 1,6-bisphosphate = D-glyceraldehyde 3-phosphate + dihydroxyacetone phosphate
- TpiA, Triosephosphate isomerase (COG0149; EC 5.3.1.1): CG447_RS13150 (WP_005931061.1, 256 aa)
  D-glyceraldehyde 3-phosphate = dihydroxyacetone phosphate
- GapA, Glyceraldehyde-3-phosphate dehydrogenase (COG0057; EC 1.2.1.12): CG447_RS13045 (WP_005931138.1, 343 aa)
  D-glyceraldehyde 3-phosphate + phosphate + NAD(+) = (2R)-3-phospho-glyceroyl phosphate + NADH + H(+)
- Pgk, 3-phosphoglycerate kinase (COG0126; EC 2.7.2.3): CG447_RS13145 (WP_005931064.1, 402 aa)
  (2R)-3-phosphoglycerate + ATP = (2R)-3-phospho-glyceroyl phosphate + ADP
- GpmI, Phosphoglycerate mutase, BPG-independent (COG0696; EC 5.4.2.12): CG447_RS13155 (WP_005931058.1, 508 aa)
  (2R)-2-phosphoglycerate = (2R)-3-phosphoglycerate
- Eno, Enolase (COG0148; EC 4.2.1.11): CG447_RS12705 (WP_005931378.1, 432 aa)
  (2R)-2-phosphoglycerate = phosphoenolpyruvate + H2O
- PykF, Pyruvate kinase (COG0469; EC 2.7.1.40): CG447_RS13165 (WP_005931050.1, 582 aa)
  pyruvate + ATP = phosphoenolpyruvate + ADP + H(+)
Not found in this genome: Glk (COG0837), Hxk (COG5026), OxdD (COG2140), Pfk2 (COG4809), Fba1 (COG3588), FbaB (COG1830), GpmA (COG0588), ApgM (COG3635)

Pathway or system: Glycolysis.
